A KEGG organism pathway
Organism: Sphingobacterium siyangense (Prokaryotes > Bacteria > Bacteroidota > Sphingobacterium)
Derived from the reference map by orthology, which does not show that the pathway is active here.

## Interactions and regulation (reference wiring, genes placed by orthology)
Key: -> activation, -| inhibition, => induced expression, =| repressed expression, --- binding, -+- dissociation, ..> indirect effect, -/- lost interaction, ... state change.
JVX97_16890 [acrA] group (JVX97_16890 [acrA], JVX97_17470 [acrA], JVX97_21030 [acrA], JVX97_01345 [acrA], JVX97_09205 [acrA], JVX97_10000 [acrA], JVX97_12670 [acrA], JVX97_12785 [acrA], JVX97_12815 [acrA], JVX97_15235 [acrA], JVX97_15095 [acrA]) --- JVX97_15230 [acrB]
the complex of JVX97_16890 [acrA] group + JVX97_15230 [acrB] --- JVX97_19440 [tolC] group (JVX97_19440 [tolC], JVX97_27175 [tolC], JVX97_15225 [tolC], JVX97_08895 [tolC], JVX97_19495 [tolC], JVX97_20760 [tolC], JVX97_15090 [tolC])
lpxA -> KDO2-lipid A

## Genes
eptA (JVX97_19295): phosphoethanolamine--lipid A transferase EptA [K03760; EC 2.7.8.43]
JVX97_26225: copper resistance protein NlpE N-terminal domain-containing protein [K06079]
JVX97_26555: N-acetylmuramoyl-L-alanine amidase [K01448; EC 3.5.1.28]
JVX97_10550: trypsin-like peptidase domain-containing protein [K04771; EC 3.4.21.107]
JVX97_04740: Do family serine endopeptidase [K04771; EC 3.4.21.107]
JVX97_28575: trypsin-like peptidase domain-containing protein [K04771; EC 3.4.21.107]
JVX97_16890: efflux RND transporter periplasmic adaptor subunit [K03585]
JVX97_17470: efflux RND transporter periplasmic adaptor subunit [K03585]
JVX97_21030: efflux RND transporter periplasmic adaptor subunit [K03585]
JVX97_01345: efflux RND transporter periplasmic adaptor subunit [K03585]
JVX97_09205: efflux RND transporter periplasmic adaptor subunit [K03585]
JVX97_10000: efflux RND transporter periplasmic adaptor subunit [K03585]
JVX97_12670: efflux RND transporter periplasmic adaptor subunit [K03585]
JVX97_12785: efflux RND transporter periplasmic adaptor subunit [K03585]
JVX97_12815: efflux RND transporter periplasmic adaptor subunit [K03585]
JVX97_15235: efflux RND transporter periplasmic adaptor subunit [K03585]
JVX97_15095: efflux RND transporter periplasmic adaptor subunit [K03585]
JVX97_15230: efflux RND transporter permease subunit [K18138]
JVX97_19440: TolC family protein [K12340]
JVX97_27175: TolC family protein [K12340]
JVX97_15225: TolC family protein [K12340]
JVX97_08895: TolC family protein [K12340]
JVX97_19495: TolC family protein [K12340]
JVX97_20760: TolC family protein [K12340]
JVX97_15090: TolC family protein [K12340]
lpxA (JVX97_01190): acyl-ACP--UDP-N-acetylglucosamine O-acyltransferase [K00677; EC 2.3.1.129]
JVX97_03910: lysylphosphatidylglycerol synthetase family protein [K14205; EC 2.3.2.3]
JVX97_06120: lysylphosphatidylglycerol synthetase family protein [K14205; EC 2.3.2.3]

Name of this pathway: Cationic antimicrobial peptide (CAMP) resistance - Sphingobacterium siyangense
KEGG pathway ssiy01503
Class: Human Diseases > Drug resistance: antimicrobial
